Organism: Peptoniphilus faecalis. Proteins placed by automatic annotation (unreviewed entries).

Sub-pathway: GMP from XMP (L-Gln route)
Step 1 of 1: GMP synthase (glutamine-hydrolyzing) (EC 6.3.5.2). Genes: guaA (HKO22_08475, A0A848R8X3)
  XMP + L-glutamine + ATP + H2O = GMP + L-glutamate + AMP + diphosphate + 2 H(+) [RHEA:11680]

Pathway: GMP biosynthesis (purine metabolism) in Peptoniphilus faecalis.
